Organism: Mesobacillus persicus. Proteins placed by automatic annotation (unreviewed entries).

Other members. Genes: SAMN05192533_113135 (A0A1H8GQZ3)

Pathway: butanoate metabolism (lipid metabolism) in Mesobacillus persicus.
